Cysteine and methionine metabolism - Reichenbachiella carrageenanivorans
KEGG pathway rcg00270
Organism: Reichenbachiella carrageenanivorans (Prokaryotes > Bacteria > Bacteroidota > Reichenbachiella)
Projected from a reference pathway through KEGG orthologs, so not all of it need apply to this organism.
Class: Metabolism > Amino acid metabolism

Methionine biosynthesis, aspartate => homoserine => methionine (module M00017, partly present):
1. L-Aspartate => 4-Phospho-L-aspartate. ATP + L-Aspartate <=> ADP + 4-Phospho-L-aspartate (R00480, EC 2.7.2.4). Catalysed by aspartate kinase: N7E81_02815; bifunctional aspartokinase / homoserine dehydrogenase 1: N7E81_17900.
2. 4-Phospho-L-aspartate => L-Aspartate 4-semialdehyde. L-Aspartate 4-semialdehyde + Orthophosphate + NADP+ <=> 4-Phospho-L-aspartate + NADPH + H+ (R02291, EC 1.2.1.11). Catalysed by aspartate-semialdehyde dehydrogenase: N7E81_06160.
3. L-Aspartate 4-semialdehyde <=> L-Homoserine. L-Homoserine + NAD+ <=> L-Aspartate 4-semialdehyde + NADH + H+ (R01773, EC 1.1.1.3). Catalysed by homoserine dehydrogenase: N7E81_08405; bifunctional aspartokinase / homoserine dehydrogenase 1: N7E81_17900. Alternatively: L-Homoserine + NADP+ <=> L-Aspartate 4-semialdehyde + NADPH + H+ (R01775, EC 1.1.1.3). Catalysed by homoserine dehydrogenase: N7E81_08405; bifunctional aspartokinase / homoserine dehydrogenase 1: N7E81_17900.
4. L-Homoserine <=> O-Succinyl-L-homoserine. Succinyl-CoA + L-Homoserine <=> CoA + O-Succinyl-L-homoserine (R01777, EC 2.3.1.46). Catalysed by homoserine O-acetyltransferase/O-succinyltransferase: metX (N7E81_09130).
5. O-Succinyl-L-homoserine => L-Cystathionine. Reaction R03260. No gene is listed for this step.
6. From the product of step 3: L-Homoserine => O-Phospho-L-homoserine. ATP + L-Homoserine <=> ADP + O-Phospho-L-homoserine (R01771, EC 2.7.1.39). Catalysed by homoserine kinase: N7E81_17895.
7. O-Phospho-L-homoserine => L-Cystathionine. Reaction R13363. No gene is listed for this step.
8. L-Cystathionine => L-Homocysteine. L-Cystathionine + H2O <=> L-Homocysteine + Ammonia + Pyruvate (R01286, EC 4.4.1.13). Catalysed by cysteine-S-conjugate beta-lyase: N7E81_04225.
9. L-Homocysteine => L-Methionine. 5-Methyltetrahydrofolate + L-Homocysteine <=> Tetrahydrofolate + L-Methionine (R00946, EC 2.1.1.13). Catalysed by 5-methyltetrahydrofolate--homocysteine methyltransferase: metH (N7E81_13515).

Methionine degradation (module M00035, partly present):
1. L-Methionine => S-Adenosyl-L-methionine. Orthophosphate + Diphosphate + S-Adenosyl-L-methionine <=> ATP + L-Methionine + H2O (R00177, EC 2.5.1.6). Catalysed by S-adenosylmethionine synthetase: metK (N7E81_03620).
2. S-Adenosyl-L-methionine => S-Adenosyl-L-homocysteine. Reaction R04858. No gene is listed for this step.
3. S-Adenosyl-L-homocysteine => L-Homocysteine. S-Adenosyl-L-homocysteine + H2O <=> Adenosine + L-Homocysteine (R00192, EC 3.13.2.1). Catalysed by adenosylhomocysteinase: ahcY (N7E81_02575).
4. L-Serine + L-Homocysteine => L-Cystathionine. L-Serine + L-Homocysteine <=> L-Cystathionine + H2O (R01290, EC 4.2.1.22). Catalysed by cystathionine beta-synthase: N7E81_09570.

Further reactions:
  Methanethiol => L-Methionine. O-Acetyl-L-homoserine + Methanethiol <=> L-Methionine + Acetate (R00651, EC 2.5.1.49). Catalysed by O-acetylhomoserine (thiol)-lyase: N7E81_17830.
  L-Homoserine => O-Acetyl-L-homoserine. Acetyl-CoA + L-Homoserine <=> CoA + O-Acetyl-L-homoserine (R01776, EC 2.3.1.31). Catalysed by homoserine O-acetyltransferase/O-succinyltransferase: metX.
  O-Acetyl-L-homoserine => L-Homocysteine. O-Acetyl-L-homoserine + Hydrogen sulfide <=> L-Homocysteine + Acetate (R01287, EC 2.5.1.49). Catalysed by O-acetylhomoserine (thiol)-lyase: N7E81_17830.
  O-Acetyl-L-homoserine => L-Homocysteine. O-Acetyl-L-homoserine + Thiosulfate + Thioredoxin + H+ <=> L-Homocysteine + Sulfite + Thioredoxin disulfide + Acetate (R02026). Catalysed by O-acetylhomoserine (thiol)-lyase: N7E81_17830.
  2-Oxobutanoate <=> (S)-2-Aminobutanoate. (S)-2-Aminobutanoate + 2-Oxoglutarate <=> 2-Oxobutanoate + L-Glutamate (R10991, EC 2.6.1.42). Catalysed by branched-chain amino acid aminotransferase: N7E81_11560, N7E81_17935.
  O-Succinyl-L-homoserine => L-Homocysteine. O-Succinyl-L-homoserine + Hydrogen sulfide <=> L-Homocysteine + Succinate (R01288, EC 2.5.1.-). Catalysed by O-succinylhomoserine sulfhydrylase: N7E81_09125.
  L-Cysteine <=> Pyruvate. L-Cysteine + H2O <=> Hydrogen sulfide + Pyruvate + Ammonia (R00782, EC 4.4.1.13). Catalysed by cysteine-S-conjugate beta-lyase: N7E81_04225.
  3-Sulfino-L-alanine => 3-Sulfinylpyruvate. 3-Sulfino-L-alanine + 2-Oxoglutarate <=> 3-Sulfinylpyruvate + L-Glutamate (R02619, EC 2.6.1.1). Catalysed by aspartate aminotransferase: N7E81_13315.
  L-Cysteine <=> Mercaptopyruvate. L-Cysteine + 2-Oxoglutarate <=> Mercaptopyruvate + Glutamate (R00896, EC 2.6.1.1). Catalysed by aspartate aminotransferase: N7E81_13315.
  L-Cysteate <=> 3-Sulfopyruvate. L-Cysteate + 2-Oxoglutarate <=> 3-Sulfopyruvate + L-Glutamate (R02433, EC 2.6.1.1). Catalysed by aspartate aminotransferase: N7E81_13315.
  L-Cystine => Thiocysteine. L-Cystine + H2O <=> Pyruvate + Ammonia + Thiocysteine (R02408, EC 4.4.1.13). Catalysed by cysteine-S-conjugate beta-lyase: N7E81_04225.
  L-Serine => Dehydroalanine. L-Serine <=> Dehydroalanine + H2O (R00590, EC 4.3.1.17). Catalysed by L-serine dehydratase: sdaAA (N7E81_04160), sdaAB (N7E81_16495).
  3-Phosphonooxypyruvate <=> 3-Phospho-D-glycerate. 3-Phospho-D-glycerate + NAD+ <=> 3-Phosphonooxypyruvate + NADH + H+ (R01513, EC 1.1.1.95). Catalysed by D-3-phosphoglycerate dehydrogenase / 2-oxoglutarate reductase: N7E81_02060, serA (N7E81_14400), N7E81_17635.
  O-Acetyl-L-serine => S-Sulfo-L-cysteine. O-Acetyl-L-serine + Thiosulfate <=> S-Sulfo-L-cysteine + Acetate (R03132, EC 2.5.1.144). Catalysed by S-sulfo-L-cysteine synthase (O-acetyl-L-serine-dependent): N7E81_16580.
  L-Methionine S-oxide => L-Methionine. L-Methionine + Thioredoxin disulfide + H2O <=> L-Methionine S-oxide + Thioredoxin (R02025, EC 1.8.4.14). Catalysed by L-methionine (R)-S-oxide reductase: N7E81_05210.
  (2R)-3-Sulfolactate <=> 3-Sulfopyruvate. (2R)-3-Sulfolactate + NAD+ <=> 3-Sulfopyruvate + NADH + H+ (R07136, EC 1.1.1.37). Catalysed by malate dehydrogenase: N7E81_18030.
